DUMP biosynthesis in Massarina eburnea CBS 473.64

Class: Pyrimidine metabolism. Proteins placed by automatic annotation (unreviewed entries).

Sub-pathway: dUMP from dCTP (dUTP route)
Step 2 of 2: dUTP diphosphatase (EC 3.6.1.23). Genes: P280DRAFT_474913 (A0A6A6RGE7)
  dUTP + H2O = dUMP + diphosphate + H(+) [RHEA:10248]
